A KEGG organism pathway
Organism: Gulosibacter molinativorax (Prokaryotes > Bacteria > Actinomycetota > Gulosibacter)
Derived from the reference map by orthology, which does not show that the pathway is active here.

## Genes
- dnaQ (GMOLON4_789): Putative DNA polymerase III, epsilon subunit [K02342; EC 2.7.7.7]
- dnaE (GMOLON4_601): DNA-directed DNA polymerase [K02337; EC 2.7.7.7]
- holB (GMOLON4_2871): DNA polymerase III, delta' subunit [K02341; EC 2.7.7.7]
- dnaN (GMOLON4_2431): DNA polymerase III subunit beta [K02338; EC 2.7.7.7]
- dnaB (GMOLON4_2460): Replicative DNA helicase [K02314; EC 5.6.2.3]
- dnaG (GMOLON4_1064): DNA primase [K02316; EC 2.7.7.101]
- ssb (GMOLON4_2457): Single-stranded DNA-binding protein [K03111]
- rnhB (GMOLON4_14): Ribonuclease HII [K03470; EC 3.1.26.4]
- polA (GMOLON4_743): DNA polymerase [K02335; EC 2.7.7.7]
- ligA (GMOLON4_47): DNA ligase [K01972; EC 6.5.1.2]

The pathway described above: DNA replication - Gulosibacter molinativorax
KEGG pathway gmn03030
Class: Genetic Information Processing > Replication and repair

A complex network of interacting proteins and enzymes is required for DNA replication. Generally, DNA replication follows a multistep enzymatic pathway. At the DNA replication fork, a DNA helicase (DnaB or MCM complex) precedes the DNA synthetic machinery and unwinds the duplex parental DNA in cooperation with the SSB or RPA. On the leading strand, replication occurs continuously in a 5 to 3 direction, whereas on the lagging strand, DNA replication occurs discontinuously by synthesis and joining of short Okazaki fragments. In prokaryotes, the leading strand replication apparatus consists of a DNA polymerase (pol III core), a sliding clamp (beta), and a clamp loader (gamma delta complex). The DNA primase (DnaG) is needed to form RNA primers. Normally, during replication of the lagging-strand DNA template, an RNA primer is removed either by an RNase H or by the 5 to 3 exonuclease activity of DNA pol I, and the DNA ligase joins the Okazaki fragments. In eukaryotes, three DNA polymerases (alpha, delta, and epsilon) have been identified. DNA primase forms a permanent complex with DNA polymerase alpha. PCNA and RFC function as a clamp and a clamp loader. FEN 1 and RNase H1 remove the RNA from the Okazaki fragments and DNA ligase I joins the DNA.
